# RNA biosynthesis > DNA-dependent RNA polymerase complexes > RNA polymerase I complex > subunit NRPA11

Organism: Glycine max
Source: MapMan bin assignment (MapMan store resource 533)

Genes assigned to this bin (2):
- LOC100500695 (uncharacterized LOC100500695)
- LOC100807892 (DNA-directed RNA polymerases I and III subunit RPAC2)

Identifier: 15.1.1.7
Parent bin: RNA biosynthesis > DNA-dependent RNA polymerase complexes > RNA polymerase I complex
